Pathway: Histidine metabolism - Maricurvus nonylphenolicus
KEGG pathway mny00340
Organism: Maricurvus nonylphenolicus (Prokaryotes > Bacteria > other Gammaproteobacteria > Maricurvus)
Projected from a reference pathway through KEGG orthologs, so not all of it need apply to this organism.
Only part of this genome's gene assignments is listed here.
Class: Metabolism > Amino acid metabolism

## Histidine biosynthesis, PRPP => histidine (module M00026, complete in this genome)
(1) 5-Phospho-alpha-D-ribose 1-diphosphate <=> 1-(5-Phospho-D-ribosyl)-ATP. 1-(5-Phospho-D-ribosyl)-ATP + Diphosphate <=> ATP + 5-Phospho-alpha-D-ribose 1-diphosphate (R01071, EC 2.4.2.17). Catalysed by ATP phosphoribosyltransferase: hisG (R50073_35960).
(2) 1-(5-Phospho-D-ribosyl)-ATP => Phosphoribosyl-AMP. Reaction R04035.
(3) Phosphoribosyl-AMP => 5-(5-Phospho-D-ribosylaminoformimino)-1-(5-phosphoribosyl)-imidazole-4-carboxamide. Reaction R04037.
(4) 5-(5-Phospho-D-ribosylaminoformimino)-1-(5-phosphoribosyl)-imidazole-4-carboxamide <=> N-(5'-Phospho-D-1'-ribulosylformimino)-5-amino-1-(5''-phospho-D-ribosyl)-4-imidazolecarboxamide (R04640, EC 5.3.1.16). Catalysed by phosphoribosylformimino-5-aminoimidazole carboxamide ribotide isomerase: R50073_44040.
(5) N-(5'-Phospho-D-1'-ribulosylformimino)-5-amino-1-(5''-phospho-D-ribosyl)-4-imidazolecarboxamide => D-erythro-1-(Imidazol-4-yl)glycerol 3-phosphate. N-(5'-Phospho-D-1'-ribulosylformimino)-5-amino-1-(5''-phospho-D-ribosyl)-4-imidazolecarboxamide + L-Glutamine <=> D-erythro-1-(Imidazol-4-yl)glycerol 3-phosphate + 1-(5'-Phosphoribosyl)-5-amino-4-imidazolecarboxamide + L-Glutamate (R04558, EC 4.3.2.10). Catalysed by imidazole glycerol-phosphate synthase subunit HisF: hisF (R50073_02710); imidazole glycerol-phosphate synthase subunit HisH: hisH (R50073_02680).
(6) D-erythro-1-(Imidazol-4-yl)glycerol 3-phosphate => 3-(Imidazol-4-yl)-2-oxopropyl phosphate. D-erythro-1-(Imidazol-4-yl)glycerol 3-phosphate <=> 3-(Imidazol-4-yl)-2-oxopropyl phosphate + H2O (R03457, EC 4.2.1.19). Catalysed by imidazoleglycerol-phosphate dehydratase: hisB (R50073_02670).
(7) 3-(Imidazol-4-yl)-2-oxopropyl phosphate <=> L-Histidinol phosphate. Reaction R03243.
(8) L-Histidinol phosphate => L-Histidinol. Reaction R03013.
(9) L-Histidinol => L-Histidinal. L-Histidinol + NAD+ <=> L-Histidinal + NADH + H+ (R03012, EC 1.1.1.23). Catalysed by histidinol dehydrogenase: hisD (R50073_35950).
(10) L-Histidinal => L-Histidine. L-Histidinal + H2O + NAD+ <=> L-Histidine + NADH + H+ (R01163, EC 1.1.1.23). Catalysed by histidinol dehydrogenase: hisD.

## Further reactions
L-Glutamate + L-Cysteine => gamma-L-Glutamyl-L-cysteine. ATP + L-Glutamate + L-Cysteine <=> ADP + Orthophosphate + gamma-L-Glutamyl-L-cysteine (R00894, EC 6.3.2.2). Catalysed by glutamate---cysteine ligase: gshA (R50073_01570).
L-Histidine => Hercynine. L-Histidine + 3 S-Adenosyl-L-methionine + H+ <=> Hercynine + 3 S-Adenosyl-L-homocysteine (R01169, EC 2.1.1.44). Catalysed by L-histidine Nalpha-methyltransferase: egtD (R50073_16880).
Imidazole-4-acetaldehyde => Imidazole-4-acetate. Imidazole-4-acetaldehyde + NAD+ + H2O <=> Imidazole-4-acetate + NADH + H+ (R04065, EC 1.2.1.3). Catalysed by aldehyde dehydrogenase (NAD+): R50073_46130.

## Modules complete in this genome
Histidine biosynthesis, PRPP => histidine (M00026)
